Organism: Homo sapiens

Components:
BRCA2 (Breast cancer type 2 susceptibility protein, UniProt P51587)
KIF11 (Kinesin-like protein KIF11, UniProt P52732)
MLF1 (Myeloid leukemia factor 1, UniProt P58340)
BLTP2 (Bridge-like lipid transfer protein family member 2, UniProt Q14667)
C9orf40 (Uncharacterized protein C9orf40, UniProt Q8IXQ3)
DNAJB8 (DnaJ homolog subfamily B member 8, UniProt Q8NHS0)

hu.MAP: huMAP3_09987.1
Evidence: machine learning method evidence used in automatic assertion (ECO:0008004)

Complex: Predicted complex BLTP2-BRCA2-C9orf40-DNAJB8 and others
Complex Portal accession: CPX-10612